A KEGG organism pathway
Organism: Colobus angolensis palliatus (Angola colobus) (Eukaryotes > Animals > Mammals > Primates)
Projected from a reference pathway through KEGG orthologs, so not all of it need apply to this organism.

## Reactions
Phenylpyruvate <=> L-Phenylalanine. L-Phenylalanine + 2-Oxoglutarate <=> Phenylpyruvate + L-Glutamate (R00694, EC 2.6.1.1, 2.6.1.5). Catalysed by tyrosine aminotransferase: TAT (105526022); aspartate aminotransferase, cytoplasmic: GOT1 (105507162), GOT1L1 (105525169); aspartate aminotransferase, mitochondrial: GOT2 (105509584), 105519891.
3-(4-Hydroxyphenyl)pyruvate <=> L-Tyrosine. L-Tyrosine + 2-Oxoglutarate <=> 3-(4-Hydroxyphenyl)pyruvate + L-Glutamate (R00734, EC 2.6.1.1, 2.6.1.5). Catalysed by tyrosine aminotransferase: TAT; aspartate aminotransferase, cytoplasmic: GOT1, GOT1L1; aspartate aminotransferase, mitochondrial: GOT2, 105519891.
L-Phenylalanine => Phenylpyruvate. L-Phenylalanine + H2O + Oxygen <=> Phenylpyruvate + Ammonia + Hydrogen peroxide (R00689, EC 1.4.3.2). Catalysed by L-amino-acid oxidase: IL4I1 (105514749).
L-Phenylalanine => L-Tyrosine. Tetrahydrobiopterin + L-Phenylalanine + Oxygen <=> Dihydrobiopterin + L-Tyrosine + H2O (R01795, EC 1.14.16.1). Catalysed by phenylalanine-4-hydroxylase: PAH (105506785).
L-Tyrosine => 3-(4-Hydroxyphenyl)pyruvate. L-Tyrosine + H2O + Oxygen <=> 3-(4-Hydroxyphenyl)pyruvate + Ammonia + Hydrogen peroxide (R00729, EC 1.4.3.2). Catalysed by L-amino-acid oxidase: IL4I1.

The pathway described above: Phenylalanine, tyrosine and tryptophan biosynthesis - Colobus angolensis palliatus (Angola colobus)
KEGG pathway cang00400
Class: Metabolism > Amino acid metabolism
